# Ribosome biogenesis in eukaryotes - Luidia clathrata (European starfish)
KEGG pathway arun03008
Organism: Luidia clathrata (European starfish) (Eukaryotes > Animals > other Deuterostomes > Echinoderms)
Derived from the reference map by orthology, which does not show that the pathway is active here.
Class: Genetic Information Processing > Translation

Ribosomes are the cellular factories responsible for making proteins. In eukaryotes, ribosome biogenesis involves the production and correct assembly of four rRNAs and about 80 ribosomal proteins. It requires hundreds of factors not present in the mature particle. In the absence of these proteins, ribosome biogenesis is stalled and cell growth is terminated even under optimal growth conditions. The primary pre-rRNA transcript is assembled into the 90S pre-ribosome, which contains both 40S and 60S assembly factors. Within this complex, the pre-rRNA is cleaved. pre-60S ribosomes are subjected to several sequential processing steps in the nucleoplasm involving numerous assembly intermediates before it is exported to the cytoplasm and matured into the 60S ribosomal subunit. The pre-40S ribosome is matured to the small ribosomal subunit in the cytoplasm by cleavage.

Genes
  117303119: casein kinase II subunit beta isoform X1 [K03115]
  117289085: casein kinase II subunit alpha [K03097; EC 2.7.11.1]
  117295975: nucleolar protein 6-like [K14544]
  117292847: ribosomal RNA-processing protein 7 homolog A-like [K14545]
  117299079: WD repeat-containing protein 43-like [K14546]
  117289272: U3 small nucleolar RNA-associated protein 4 homolog [K14548]
  117296035: U3 small nucleolar RNA-associated protein 15 homolog [K14549]
  117297551: HEAT repeat-containing protein 1-like [K14550]
  117299791: WD repeat-containing protein 75-like [K14552]
  117293996: U3 small nucleolar RNA-associated protein 18 homolog [K14553]
  117297977: WD repeat-containing protein 36-like [K14554]
  117292982: transducin beta-like protein 3 [K14555]
  117296433: WD repeat-containing protein 3-like [K14556]
  117293026: U3 small nucleolar RNA-associated protein 6 homolog [K14557]
  117293542: periodic tryptophan protein 2 homolog [K14558]
  117295623: U3 small nucleolar ribonucleoprotein protein MPP10-like [K14559]
  117302899: U3 small nucleolar ribonucleoprotein protein IMP3-like [K14560]
  117307418: U3 small nucleolar ribonucleoprotein protein IMP4-like [K14561]
  117301429: rRNA 2'-O-methyltransferase fibrillarin-like [K14563; EC 2.1.1.-]
  117291469: nucleolar protein 58-like [K14565]
  117293101: NHP2-like protein 1 [K12845]
  117298443: H/ACA ribonucleoprotein complex subunit DKC1-like [K11131; EC 5.4.99.-]
  117294543: H/ACA ribonucleoprotein complex subunit 2-like protein [K11129]
  117304025: H/ACA ribonucleoprotein complex subunit 1-like [K11128]
  117297202: rRNA-processing protein FCF1 homolog [K14566]
  117296547: U3 small nucleolar RNA-associated protein 14 homolog A-like isoform X1 [K14567]
  117303407: ribonuclease 3-like [K03685; EC 3.1.26.3]
  117290921: ribosomal RNA small subunit methyltransferase NEP1-like isoform X1 [K14568; EC 2.1.1.260]
  117302091: ribosome biogenesis protein BMS1 homolog [K14569]
  117305327: RNA cytidine acetyltransferase-like [K14521; EC 2.3.1.-]
  117297580: RNA 3'-terminal phosphate cyclase-like protein [K11108]
  117304837: ribonucleases P/MRP protein subunit POP1-like [K01164; EC 3.1.26.5]
  117298377: ribonuclease P protein subunit p38-like [K14523; EC 3.1.26.5]
  117288774: ribonuclease P protein subunit p29-like [K03538; EC 3.1.26.5]
  117290596: ribonuclease P/MRP protein subunit POP5-like [K03537; EC 3.1.26.5]
  117306001: uncharacterized protein LOC117306001 [K14525; EC 3.1.26.5]
  117297872: ribonuclease P protein subunit p20-like [K14527; EC 3.1.26.5]
  117294841: ribonuclease P protein subunit p30-like [K03539; EC 3.1.26.5]
  117289569: ribonuclease P protein subunit p40-like [K14530; EC 3.1.26.5]
  117297430: RNA exonuclease 1 homolog [K14570; EC 3.1.-.-]
  117297436: oligoribonuclease, mitochondrial-like [K13288; EC 3.1.-.-]
  117302227: 5'-3' exoribonuclease 1-like [K12618; EC 3.1.13.-]
  117289699: 5'-3' exoribonuclease 2-like isoform X1 [K12619; EC 3.1.13.-]
  117288452: nucleolar GTP-binding protein 1-like [K06943]
  117304583: nucleolar GTP-binding protein 2-like [K14537]
  117304469: guanine nucleotide-binding protein-like 3 homolog [K14538]
  117306737: nuclear valosin-containing protein-like [K14571]
  117297069: midasin-like [K14572]
  117291959: RNA-binding protein 28-like isoform X1 [K14573]
  117289201: RNA-binding protein NOB1-like [K11883]
  117290364: GTP-binding nuclear protein Ran-like [K07936]
  117289473: exportin-1-like [K14290]
  117301133: 60S ribosomal export protein NMD3-like [K07562]
  117298859: nuclear RNA export factor 1-like [K14284]
  117293395: NTF2-related export protein 2-like [K14285]
  117289722: eukaryotic translation initiation factor 6 [K03264]
  117290851: ribosome maturation protein SBDS-like [K14574]
  117295878: elongation factor-like GTPase 1 [K14536; EC 3.6.5.-]
  117302269: large subunit GTPase 1 homolog [K14539; EC 3.6.1.-]
  117293813: ATPase family protein 2 homolog [K14575]
  117295364: adenylate kinase isoenzyme 6-like [K18532; EC 2.7.4.3]
  117304862: serine/threonine-protein kinase RIO1-like [K07178; EC 2.7.11.1]
  117296018: serine/threonine-protein kinase rio2-like isoform X1 [K07179; EC 2.7.11.1]
  117305491: small subunit ribosomal RNA [K01979]
  117295185: 5S ribosomal RNA [K01981]
  117295186: 5S ribosomal RNA [K01981]
  117295187: 5S ribosomal RNA [K01981]
  117295188: 5S ribosomal RNA [K01981]
  117295189: 5S ribosomal RNA [K01981]
  117295190: 5S ribosomal RNA [K01981]
  117295192: 5S ribosomal RNA [K01981]
  117295204: 5S ribosomal RNA [K01981]
  117295205: 5S ribosomal RNA [K01981]
  117295206: 5S ribosomal RNA [K01981]
  117300423: 5S ribosomal RNA [K01981]
  117301871: 5S ribosomal RNA [K01981]
  117301872: 5S ribosomal RNA [K01981]
  117301873: 5S ribosomal RNA [K01981]
  117301874: 5S ribosomal RNA [K01981]
  117301875: 5S ribosomal RNA [K01981]
  117301877: 5S ribosomal RNA [K01981]
  117301878: 5S ribosomal RNA [K01981]
  117301880: 5S ribosomal RNA [K01981]
  117301885: 5S ribosomal RNA [K01981]
  117301886: 5S ribosomal RNA [K01981]
  117301888: 5S ribosomal RNA [K01981]
  117305916: 5S ribosomal RNA [K01981]
  117305917: 5S ribosomal RNA [K01981]
  117305918: 5S ribosomal RNA [K01981]
  117305919: 5S ribosomal RNA [K01981]
  117305921: 5S ribosomal RNA [K01981]
  117305922: 5S ribosomal RNA [K01981]
  117305923: 5S ribosomal RNA [K01981]
  117305924: 5S ribosomal RNA [K01981]
  117305925: 5S ribosomal RNA [K01981]
  117305926: 5S ribosomal RNA [K01981]
  117305927: 5S ribosomal RNA [K01981]
  117305928: 5S ribosomal RNA [K01981]
  117305929: 5S ribosomal RNA [K01981]
  117305930: 5S ribosomal RNA [K01981]
  117305931: 5S ribosomal RNA [K01981]
  117305932: 5S ribosomal RNA [K01981]
  117305933: 5S ribosomal RNA [K01981]
  117305934: 5S ribosomal RNA [K01981]
  117305935: 5S ribosomal RNA [K01981]
  117305936: 5S ribosomal RNA [K01981]
  117305937: 5S ribosomal RNA [K01981]
  117305939: 5S ribosomal RNA [K01981]
  117305950: 5S ribosomal RNA [K01981]
  117305961: 5S ribosomal RNA [K01981]
  117306024: 5S ribosomal RNA [K01981]
  117306025: 5S ribosomal RNA [K01981]
  117306026: 5S ribosomal RNA [K01981]
  117306027: 5S ribosomal RNA [K01981]
  117306028: 5S ribosomal RNA [K01981]
  117306029: 5S ribosomal RNA [K01981]
  117306031: 5S ribosomal RNA [K01981]
  117306032: 5S ribosomal RNA [K01981]
  117306033: 5S ribosomal RNA [K01981]
  117306034: 5S ribosomal RNA [K01981]
  117306035: 5S ribosomal RNA [K01981]
  117306036: 5S ribosomal RNA [K01981]
  117306037: 5S ribosomal RNA [K01981]
  117306038: 5S ribosomal RNA [K01981]
  117306039: 5S ribosomal RNA [K01981]
  117306040: 5S ribosomal RNA [K01981]
  117306041: 5S ribosomal RNA [K01981]
  117306042: 5S ribosomal RNA [K01981]
  117306043: 5S ribosomal RNA [K01981]
  117306044: 5S ribosomal RNA [K01981]
  117306045: 5S ribosomal RNA [K01981]
  117306047: 5S ribosomal RNA [K01981]
  117306048: 5S ribosomal RNA [K01981]
  117306049: 5S ribosomal RNA [K01981]
  117306050: 5S ribosomal RNA [K01981]
  117306051: 5S ribosomal RNA [K01981]
  117306052: 5S ribosomal RNA [K01981]
  117306053: 5S ribosomal RNA [K01981]
  117306054: 5S ribosomal RNA [K01981]
  117306055: 5S ribosomal RNA [K01981]
  117306056: 5S ribosomal RNA [K01981]
  117306057: 5S ribosomal RNA [K01981]
  117306058: 5S ribosomal RNA [K01981]
  117306059: 5S ribosomal RNA [K01981]
  117306060: 5S ribosomal RNA [K01981]
  117306061: 5S ribosomal RNA [K01981]
  117306062: 5S ribosomal RNA [K01981]
  117306063: 5S ribosomal RNA [K01981]
  117306064: 5S ribosomal RNA [K01981]
  117306065: 5S ribosomal RNA [K01981]
  117306066: 5S ribosomal RNA [K01981]
  117306067: 5S ribosomal RNA [K01981]
  117306068: 5S ribosomal RNA [K01981]
  117306069: 5S ribosomal RNA [K01981]
  117306070: 5S ribosomal RNA [K01981]
  117306071: 5S ribosomal RNA [K01981]
  117306072: 5S ribosomal RNA [K01981]
  117306073: 5S ribosomal RNA [K01981]
  117306074: 5S ribosomal RNA [K01981]
  117306075: 5S ribosomal RNA [K01981]
  117306076: 5S ribosomal RNA [K01981]
  117306077: 5S ribosomal RNA [K01981]
  117306078: 5S ribosomal RNA [K01981]
  117306079: 5S ribosomal RNA [K01981]
  117306080: 5S ribosomal RNA [K01981]
  117306081: 5S ribosomal RNA [K01981]
  117306082: 5S ribosomal RNA [K01981]
  117306083: 5S ribosomal RNA [K01981]
  117306084: 5S ribosomal RNA [K01981]
  117306085: 5S ribosomal RNA [K01981]
  117306086: 5S ribosomal RNA [K01981]
  117306087: 5S ribosomal RNA [K01981]
  117306088: 5S ribosomal RNA [K01981]
  117306089: 5S ribosomal RNA [K01981]
  117306090: 5S ribosomal RNA [K01981]
  117306091: 5S ribosomal RNA [K01981]
  117306092: 5S ribosomal RNA [K01981]
  117306093: 5S ribosomal RNA [K01981]
  117306094: 5S ribosomal RNA [K01981]
  117306095: 5S ribosomal RNA [K01981]
  117306096: 5S ribosomal RNA [K01981]
  117306097: 5S ribosomal RNA [K01981]
  117306098: 5S ribosomal RNA [K01981]
  117306099: 5S ribosomal RNA [K01981]
  117306100: 5S ribosomal RNA [K01981]
  117306101: 5S ribosomal RNA [K01981]
  117306103: 5S ribosomal RNA [K01981]
  117306104: 5S ribosomal RNA [K01981]
  117306105: 5S ribosomal RNA [K01981]
  117306106: 5S ribosomal RNA [K01981]
  117306107: 5S ribosomal RNA [K01981]
  117306108: 5S ribosomal RNA [K01981]
  117306109: 5S ribosomal RNA [K01981]
  117306110: 5S ribosomal RNA [K01981]
  117306111: 5S ribosomal RNA [K01981]
  117306112: 5S ribosomal RNA [K01981]
  117306113: 5S ribosomal RNA [K01981]
  117306114: 5S ribosomal RNA [K01981]
  117306115: 5S ribosomal RNA [K01981]
  117306116: 5S ribosomal RNA [K01981]
  117306117: 5S ribosomal RNA [K01981]
  117306118: 5S ribosomal RNA [K01981]
  117306119: 5S ribosomal RNA [K01981]
  117306120: 5S ribosomal RNA [K01981]
  117306121: 5S ribosomal RNA [K01981]
  117306122: 5S ribosomal RNA [K01981]
  117306123: 5S ribosomal RNA [K01981]
  117306124: 5S ribosomal RNA [K01981]
  117306125: 5S ribosomal RNA [K01981]
  117306126: 5S ribosomal RNA [K01981]
  117306127: 5S ribosomal RNA [K01981]
  117306129: 5S ribosomal RNA [K01981]
  117306130: 5S ribosomal RNA [K01981]
  117306131: 5S ribosomal RNA [K01981]
  117306132: 5S ribosomal RNA [K01981]
  117306133: 5S ribosomal RNA [K01981]
  117306134: 5S ribosomal RNA [K01981]
  117306135: 5S ribosomal RNA [K01981]
  117306136: 5S ribosomal RNA [K01981]
  117306139: 5S ribosomal RNA [K01981]
  117306146: 5S ribosomal RNA [K01981]
  117306158: 5S ribosomal RNA [K01981]
  117306169: 5S ribosomal RNA [K01981]
  117306181: 5S ribosomal RNA [K01981]
  117306193: 5S ribosomal RNA [K01981]
  117306205: 5S ribosomal RNA [K01981]
  117306216: 5S ribosomal RNA [K01981]
  117306227: 5S ribosomal RNA [K01981]
  117306239: 5S ribosomal RNA [K01981]
  117306250: 5S ribosomal RNA [K01981]
  117306257: 5S ribosomal RNA [K01981]
  117306263: 5S ribosomal RNA [K01981]
  117306275: 5S ribosomal RNA [K01981]
  117306276: 5S ribosomal RNA [K01981]
  117306277: 5S ribosomal RNA [K01981]
  117306278: 5S ribosomal RNA [K01981]
  117306279: 5S ribosomal RNA [K01981]
  117306280: 5S ribosomal RNA [K01981]
  117306281: 5S ribosomal RNA [K01981]
  117306282: 5S ribosomal RNA [K01981]
  117306283: 5S ribosomal RNA [K01981]
  117306284: 5S ribosomal RNA [K01981]
  117306285: 5S ribosomal RNA [K01981]
  117306286: 5S ribosomal RNA [K01981]
  117306287: 5S ribosomal RNA [K01981]
  117306288: 5S ribosomal RNA [K01981]
  117306289: 5S ribosomal RNA [K01981]
  117306290: 5S ribosomal RNA [K01981]
  117306291: 5S ribosomal RNA [K01981]
  117306292: 5S ribosomal RNA [K01981]
  117306293: 5S ribosomal RNA [K01981]
  117306294: 5S ribosomal RNA [K01981]
  117306295: 5S ribosomal RNA [K01981]
  117306296: 5S ribosomal RNA [K01981]
  117306298: 5S ribosomal RNA [K01981]
  117306299: 5S ribosomal RNA [K01981]
  117306300: 5S ribosomal RNA [K01981]
  117306301: 5S ribosomal RNA [K01981]
  117296198: small nucleolar RNA U3 [K14483]
  117296199: small nucleolar RNA U3 [K14483]
  117296200: small nucleolar RNA U3 [K14483]
  117296201: small nucleolar RNA U3 [K14483]
  117296202: small nucleolar RNA U3 [K14483]
  117296203: small nucleolar RNA U3 [K14483]
  117296204: small nucleolar RNA U3 [K14483]
  117296205: small nucleolar RNA U3 [K14483]
  117296206: small nucleolar RNA U3 [K14483]
  117301461: small nucleolar RNA U3 [K14483]
  117303543: small nucleolar RNA U3 [K14483]
